Pathway: Virion - Ebolavirus, Lyssavirus and Morbillivirus - Nothobranchius furzeri (turquoise killifish)
KEGG pathway nfu03265
Organism: Nothobranchius furzeri (turquoise killifish) (Eukaryotes > Animals > Fishes > other Teleostei)
The steps and any description are KEGG's general ones. This genome's genes are matched to them by orthology.
Class: Genetic Information Processing > Information processing in viruses

Genes:
ngfra (107378519): tumor necrosis factor receptor superfamily member 16 [K02583]
ngfrb (107387921): tumor necrosis factor receptor superfamily member 16 [K02583]
107390407: membrane cofactor protein-like [K04007]
107390408: membrane cofactor protein-like [K04007]
chrna1 (107376088): acetylcholine receptor subunit alpha [K04803]
ncam3 (107378805): neural cell adhesion molecule 1-like isoform X1 [K06491]
ncam1b (107380103): neural cell adhesion molecule 1 isoform X1 [K06491]
ncam2 (107380851): neural cell adhesion molecule 2 isoform X1 [K06491]
ncam1a (107387208): neural cell adhesion molecule 1-like isoform X1 [K06491]
npc1 (107383834): Niemann-Pick C1 protein [K12385]
